# Acarbose and validamycin biosynthesis - Paraburkholderia graminis
KEGG pathway pgp00525
Organism: Paraburkholderia graminis (Prokaryotes > Bacteria > Betaproteobacteria > Paraburkholderia)
Derived from the reference map by orthology, which does not show that the pathway is active here.
Class: Metabolism > Biosynthesis of other secondary metabolites

## Reactions
  D-Glucose 1-phosphate => dTDP-glucose. dTTP + D-Glucose 1-phosphate <=> Diphosphate + dTDP-glucose (R02328, EC 2.7.7.24). Catalysed by glucose-1-phosphate thymidylyltransferase: rfbA (CUJ91_03375).
  dTDP-glucose => dTDP-4-oxo-6-deoxy-D-glucose. dTDP-glucose <=> dTDP-4-oxo-6-deoxy-D-glucose + H2O (R06513, EC 4.2.1.46). Catalysed by dTDP-glucose 4,6-dehydratase: rfbB (CUJ91_03370).

## Compounds on the reference map, across all species
D-Glucose 1-phosphate; dTDP-glucose; dTDP-4-amino-4,6-dideoxy-D-glucose; Acarbose; dTDP-4-oxo-6-deoxy-D-glucose; Validamycin A; 2-epi-5-epi-Valiolone; 2-epi-5-epi-Valiolone 7-phosphate; 5-epi-Valiolone 7-phosphate; 5-epi-Valiolone; 2-Keto-5-epi-valiolone; Valienone; Valienone 7-phosphate; Salbostatin; Cetoniacytone A; Validoxylamine A; alpha-D-Sedoheptulopyranose 7-phosphate; Acarbose 7IV-phosphate; 5-epi-Valiolol 7-phosphate; 1-epi-Valienol 7-phosphate; 1,7-Diphospho-1-epi-valienol; NDP-1-epi-valienol 7-phosphate; dTDP-acarviose-7-phosphate; 1-epi-Valienol 1-phosphate; NDP-1-epi-valienol; Salbostatin 6'-phosphate; Validamine 7-phosphate; Validone 7-phosphate; Validoxylamine A 7'-phosphate; 2-Amino-5-epi-valiolone; 2-Aminovalienone; Cetoniacytone B; Validamycin B; Valienol 1-phosphate; GDP-valienol; Valienol 7-phosphate

## Related pathways
  Pentose phosphate pathway; Amino sugar and nucleotide sugar metabolism
